Chromatin organisation > nucleosome remodeling > ISWI chromatin remodeling complexes > ISWI-CDM complex > component DDP
Solanum lycopersicum, MapMan bin assignment (MapMan store resource 539)

Identifier: 12.4.2.2.1
Parent bin: Chromatin organisation > nucleosome remodeling > ISWI chromatin remodeling complexes > ISWI-CDM complex

Genes assigned to this bin (3):
- LOC101266795 (DDT domain-containing protein PTM)
- LOC101262223 (DDT domain-containing protein PTM-like)
- Solyc11g065160
